One subsystem of EMBL GEMs Desulfovibrio hydrothermalis AM13 DSM 14728, a genome-scale metabolic model of Desulfovibrio hydrothermalis AM13 DSM 14728: 24 reactions and 25 genes.
The model file names no subsystems; reactions are grouped by the subsystem or pathway that their identifiers have in BiGG, VMH, KEGG or MetaCyc, so a group may be only a fragment of its pathway.

- L-Aspartate + GTP + IMP → N6-(1,2-Dicarboxyethyl)-AMP + GDP + 2 H+ + Phosphate in the cytosol. Adenylosuccinate synthase (EC 6.3.4.4), encoded by WP_015337679.1.
- N6-(1,2-Dicarboxyethyl)-AMP ⇌ AMP + Fumarate in the cytosol. Adenylsuccinate lyase (EC 4.3.2.2), encoded by WP_015336123.1.
- (S)-2-[5-Amino-1-(5-phospho-D-ribosyl)imidazole-4-carboxamido]succinate ⇌ 5-Amino-1-(5-Phospho-D-ribosyl)imidazole-4-carboxamide + Fumarate in the cytosol. Adenylosuccinate lyase (EC 4.3.2.2), encoded by WP_015336123.1.
- 10-Formyltetrahydrofolate + 5-Amino-1-(5-Phospho-D-ribosyl)imidazole-4-carboxamide ⇌ 5-Formamido-1-(5-phospho-D-ribosyl)imidazole-4-carboxamide + 5,6,7,8-Tetrahydrofolate in the cytosol. Phosphoribosylaminoimidazolecarboxamide formyltransferase (EC 2.1.2.3), encoded by WP_015337887.1.
- H2O + IMP ⇌ 5-Formamido-1-(5-phospho-D-ribosyl)imidazole-4-carboxamide in the cytosol. IMP cyclohydrolase (EC 3.5.4.10), encoded by WP_015337887.1.
- 10-Formyltetrahydrofolate + N1-(5-Phospho-D-ribosyl)glycinamide ⇌ N2-Formyl-N1-(5-phospho-D-ribosyl)glycinamide + H+ + 5,6,7,8-Tetrahydrofolate in the cytosol. Phosphoribosylglycinamide formyltransferase (EC 2.1.2.2), encoded by WP_015335373.1.
- ATP + N2-Formyl-N1-(5-phospho-D-ribosyl)glycinamide + L-Glutamine + H2O → ADP + 2-(Formamido)-N1-(5-phospho-D-ribosyl)acetamidine + L-Glutamate + H+ + Phosphate in the cytosol. Phosphoribosylformylglycinamidine synthase (EC 6.3.5.3), encoded by WP_015335036.1 and WP_015336841.1.
- ATP + 2-(Formamido)-N1-(5-phospho-D-ribosyl)acetamidine → ADP + 5-amino-1-(5-phospho-D-ribosyl)imidazole + 2 H+ + Phosphate in the cytosol. Phosphoribosylaminoimidazole synthase (EC 6.3.3.1), encoded by WP_015336362.1.
- 5-amino-1-(5-phospho-D-ribosyl)imidazole + ATP + Bicarbonate → 5-phosphoribosyl-5-carboxyaminoimidazole + ADP + H+ + Phosphate in the cytosol. Phosphoribosylaminoimidazole carboxylase (EC 6.3.4.18), encoded by WP_015337081.1.
- 5-amino-1-(5-phospho-D-ribosyl)imidazole-4-carboxylate ⇌ 5-phosphoribosyl-5-carboxyaminoimidazole in the cytosol. Phosphoribosylaminoimidazole carboxylase (mutase rxn) (EC 5.4.99.18), encoded by WP_015335970.1 or WP_015337081.1.
- L-Aspartate + Carbamoyl phosphate → N-Carbamoyl-L-aspartate + H+ + Phosphate in the cytosol. Aspartate carbamoyltransferase (EC 2.1.3.2), encoded by WP_015335602.1.
- (S)-Dihydroorotate + H2O ⇌ N-Carbamoyl-L-aspartate + H+ in the cytosol. Dihydroorotase (EC 3.5.2.3), encoded by WP_015335603.1 or WP_015336948.1.
- ATP + L-Glutamine + H2O + UTP → ADP + CTP + L-Glutamate + 2 H+ + Phosphate in the cytosol. CTP synthase (glutamine) (EC 6.3.4.2), encoded by WP_015336842.1.
- (S)-Dihydroorotate + Menaquinone 8 → Menaquinol 8 + Orotate in the cytosol. Dihydroorotic acid (menaquinone-8), encoded by WP_015336955.1 and WP_015336956.1.
- Orotidine 5'-phosphate + Diphosphate ⇌ Orotate + 5-Phospho-alpha-D-ribose 1-diphosphate in the cytosol. Orotate phosphoribosyltransferase (EC 2.4.2.10), encoded by WP_015336947.1.
- L-Glutamine + H2O + 5-Phospho-alpha-D-ribose 1-diphosphate → L-Glutamate + Diphosphate + 5-Phospho-beta-D-ribosylamine in the cytosol. Glutamine phosphoribosyldiphosphate amidotransferase (EC 2.4.2.14), encoded by WP_015337337.1.
- ATP + Glycine + 5-Phospho-beta-D-ribosylamine ⇌ ADP + N1-(5-Phospho-D-ribosyl)glycinamide + H+ + Phosphate in the cytosol. Phosphoribosylglycinamide synthase (EC 6.3.4.13), encoded by WP_015335969.1.
- ATP + Formate + N1-(5-Phospho-D-ribosyl)glycinamide → ADP + N2-Formyl-N1-(5-phospho-D-ribosyl)glycinamide + H+ + Phosphate in the cytosol. GAR transformylase-T (EC 2.1.2.-), encoded by WP_015337102.1.
- H2O + IMP + NAD+ → H+ + NADH + Xanthosine 5'-phosphate in the cytosol. IMP dehydrogenase (EC 1.1.1.205), encoded by WP_015334705.1 or WP_015337128.1.
- ATP + Ammonium + Xanthosine 5'-phosphate → AMP + GMP + 2 H+ + Diphosphate in the cytosol. GMP synthase (EC 6.3.5.2), encoded by WP_015334706.1.
- DATP + GMP ⇌ DADP + GDP in the cytosol. Guanylate kinase  GMPdATP (EC 2.7.4.8), encoded by WP_015336510.1.
- ATP + L-Glutamine + H2O + Xanthosine 5'-phosphate → AMP + L-Glutamate + GMP + 2 H+ + Diphosphate in the cytosol. GMP synthase (EC 6.3.5.2), encoded by WP_015334706.1.
- H+ + Orotidine 5'-phosphate → CO2 + UMP in the cytosol. Orotidine-5'-phosphate decarboxylase (EC 4.1.1.23), encoded by WP_015336511.1.
- 5-amino-1-(5-phospho-D-ribosyl)imidazole-4-carboxylate + L-Aspartate + ATP → (S)-2-[5-Amino-1-(5-phospho-D-ribosyl)imidazole-4-carboxamido]succinate + ADP + H+ + Phosphate in the cytosol. Phosphoribosylaminoimidazolesuccinocarboxamide synthase (EC 6.3.2.6), encoded by WP_015337096.1.

Subsystem: Purine and Pyrimidine Biosynthesis